D-ribose degradation in Paramesorhizobium deserti

Class: Carbohydrate metabolism. Proteins placed by automatic annotation (unreviewed entries).

Sub-pathway: D-ribose 5-phosphate from beta-D-ribopyranose
Step 2 of 2: ribokinase (EC 2.7.1.15). Genes: rbsK (ATN84_17400, A0A135HRE3), rbsK (ATN84_03790, A0A135I0A8)
  D-ribose + ATP = D-ribose 5-phosphate + ADP + H(+) [RHEA:13697]
